Pathway: Riboflavin metabolism - Methanosarcina sp. WH1
KEGG pathway mef00740
Organism: Methanosarcina sp. WH1 (Prokaryotes > Archaea > Methanobacteriota > Methanosarcina)
Projected from a reference pathway through KEGG orthologs, so not all of it need apply to this organism.
Class: Metabolism > Metabolism of cofactors and vitamins

Riboflavin biosynthesis, fungi, GTP => riboflavin/FMN/FAD (module M00911, partly present)
Step 1: GTP => 2,5-Diamino-6-(5-phospho-D-ribosylamino)pyrimidin-4(3H)-one. Reaction R00425. No gene is listed for this step.
Step 2: 2,5-Diamino-6-(5-phospho-D-ribosylamino)pyrimidin-4(3H)-one => 2,5-Diamino-6-(5-phospho-D-ribitylamino)pyrimidin-4(3H)-one. 2,5-Diamino-6-(5-phospho-D-ribosylamino)pyrimidin-4(3H)-one + NADH + H+ <=> 2,5-Diamino-6-(5-phospho-D-ribitylamino)pyrimidin-4(3H)-one + NAD+ (R09375, EC 1.1.1.302). Catalysed by 2,5-diamino-6-(ribosylamino)-4(3H)-pyrimidinone 5'-phosphate reductase: MSWH1_0556, MSWH1_2985. Alternatively: 2,5-Diamino-6-(5-phospho-D-ribosylamino)pyrimidin-4(3H)-one + NADPH + H+ <=> 2,5-Diamino-6-(5-phospho-D-ribitylamino)pyrimidin-4(3H)-one + NADP+ (R09376, EC 1.1.1.302). Catalysed by 2,5-diamino-6-(ribosylamino)-4(3H)-pyrimidinone 5'-phosphate reductase: MSWH1_0556, MSWH1_2985.
Step 3: 2,5-Diamino-6-(5-phospho-D-ribitylamino)pyrimidin-4(3H)-one => 5-Amino-6-(5'-phospho-D-ribitylamino)uracil. Reaction R09377. No gene is listed for this step.
Step 4: 5-Amino-6-(5'-phospho-D-ribitylamino)uracil => 5-Amino-6-(1-D-ribitylamino)uracil. Reaction R07280. No gene is listed for this step.
Step 5: New starting compound: D-Ribulose 5-phosphate => L-3,4-Dihydroxybutan-2-one 4-phosphate. D-Ribulose 5-phosphate <=> L-3,4-Dihydroxybutan-2-one 4-phosphate + Formate (R07281, EC 4.1.99.12). Catalysed by 3,4-dihydroxy 2-butanone 4-phosphate synthase: MSWH1_2670.
Step 6: 5-Amino-6-(1-D-ribitylamino)uracil + L-3,4-Dihydroxybutan-2-one 4-phosphate => 6,7-Dimethyl-8-(D-ribityl)lumazine. 5-Amino-6-(1-D-ribitylamino)uracil + L-3,4-Dihydroxybutan-2-one 4-phosphate <=> 6,7-Dimethyl-8-(D-ribityl)lumazine + 2 H2O + Orthophosphate (R04457, EC 2.5.1.78). Catalysed by 6,7-dimethyl-8-ribityllumazine synthase: MSWH1_1177.
Step 7: 6,7-Dimethyl-8-(D-ribityl)lumazine => Riboflavin. 2 6,7-Dimethyl-8-(D-ribityl)lumazine <=> Riboflavin + 5-Amino-6-(1-D-ribitylamino)uracil (R00066, EC 2.5.1.9). Catalysed by riboflavin synthase: MSWH1_1176.
Step 8: Riboflavin => FMN. Reaction R00549. No gene is listed for this step.
Step 9: FMN => FAD. ATP + FMN <=> Diphosphate + FAD (R00161, EC 2.7.7.2). Catalysed by FAD synthetase: MSWH1_1179.

Further reactions
  Riboflavin => FMN. CTP + Riboflavin <=> CDP + FMN (R08574, EC 2.7.1.161). Catalysed by riboflavin kinase, archaea type: MSWH1_2669.
  Dimethylallyl phosphate + Reduced FMN => Prenylated FMNH2. Dimethylallyl phosphate + Reduced FMN <=> Prenylated FMNH2 + Orthophosphate (R11225, EC 2.5.1.129). Catalysed by flavin prenyltransferase: MSWH1_0461.
  Dimethylallyl diphosphate => Dimethylallyl phosphate. Dimethylallyl diphosphate + H2O <=> Dimethylallyl phosphate + Orthophosphate (R12896, EC 3.6.1.76). Catalysed by prenyl-diphosphate phosphatase: MSWH1_1404.
  Prenol => Dimethylallyl phosphate. Prenol + ATP <=> Dimethylallyl phosphate + ADP (R12897, EC 2.7.1.-). Catalysed by hydroxyethylthiazole kinase: MSWH1_1777.
